Organism: Miscanthus sinensis
Source: MapMan bin assignment (PLAZA 5.0)

Genes assigned to this bin (5):
Misin05G138300, Misin06G127400, Misin17G100300, Misin16G126600, Misin17G100400

MapMan bin: Lipid metabolism > lipid degradation > phospholipase activities > phospholipase D activities > phospholipase D (PLD-zeta)
Identifier: 5.7.2.4.5
Parent bin: Lipid metabolism > lipid degradation > phospholipase activities > phospholipase D activities
